Teichoic acid biosynthesis - Brevundimonas vesicularis
KEGG pathway bvc00552
Organism: Brevundimonas vesicularis (Prokaryotes > Bacteria > Alphaproteobacteria > Brevundimonas)
The steps and any description are KEGG's general ones. This genome's genes are matched to them by orthology.
Class: Metabolism > Glycan biosynthesis and metabolism

Reactions
  di-trans,poly-cis-Undecaprenyl diphosphate => di-trans,poly-cis-Undecaprenyl phosphate. di-trans,poly-cis-Undecaprenyl diphosphate + H2O <=> di-trans,poly-cis-Undecaprenyl phosphate + Orthophosphate (R05627, EC 3.6.1.27). Catalysed by undecaprenyl-diphosphatase: CEP68_05570; undecaprenyl-diphosphatase: CEP68_09570.
  N-Acetyl-alpha-D-glucosaminyl-diphospho-ditrans,octacis-undecaprenol + UDP-N-acetyl-D-mannosamine => N-Acetyl-beta-D-mannosaminyl-(1->4)-N-acetyl-alpha-D-glucosaminyl-diphospho-ditrans,octacis-undecaprenol. UDP-N-acetyl-D-mannosamine + N-Acetyl-alpha-D-glucosaminyl-diphospho-ditrans,octacis-undecaprenol <=> N-Acetyl-beta-D-mannosaminyl-(1->4)-N-acetyl-alpha-D-glucosaminyl-diphospho-ditrans,octacis-undecaprenol + UDP (R06129, EC 2.4.1.187). Catalysed by N-acetylglucosaminyldiphosphoundecaprenol N-acetyl-beta-D-mannosaminyltransferase: CEP68_11300.
